Organism: Billgrantia pellis. Proteins placed by automatic annotation (unreviewed entries).

Sub-pathway: L-ectoine from L-aspartate 4-semialdehyde
Step 1 of 3: diaminobutyrate--2-oxoglutarate transaminase (EC 2.6.1.76). Genes: ectB (F0A17_03710, A0A7V7G2L2)
  L-2,4-diaminobutanoate + 2-oxoglutarate = L-aspartate 4-semialdehyde + L-glutamate [RHEA:11160]
Step 2 of 3: diaminobutyrate acetyltransferase (EC 2.3.1.178). Genes: ectA (F0A17_03705, A0A7V7G195)
  L-2,4-diaminobutanoate + acetyl-CoA = (2S)-4-acetamido-2-aminobutanoate + CoA + H(+) [RHEA:16901]
Step 3 of 3: ectoine synthase (EC 4.2.1.108). Genes: ectC (F0A17_03715, A0A7V7G1I5)
  (2S)-4-acetamido-2-aminobutanoate = L-ectoine + H2O [RHEA:17281]

Pathway: ectoine biosynthesis (amine and polyamine biosynthesis) in Billgrantia pellis.
